Organism: Micromonas commoda
Source: MapMan bin assignment (PLAZA 5.0)

Genes assigned to this bin (1):
- MCO03G265

MapMan bin: Amino acid metabolism > biosynthesis > aspartate family > aspartate-derived amino acids > isoleucine > valine/leucine/isoleucine aminotransferase
Identifier: 4.1.2.2.8.6
Parent bin: Amino acid metabolism > biosynthesis > aspartate family > aspartate-derived amino acids > isoleucine
